Organism: Rhodoferax koreensis. Proteins placed by automatic annotation (unreviewed entries).

Other members. Genes: RD110_16800 (A0A1P8JY16), opgD (RD110_25180, A0A1P8K265)

Pathway: osmoregulated periplasmic glucan (OPG) biosynthesis (glycan metabolism) in Rhodoferax koreensis.
